A KEGG organism pathway
Organism: Jatrophihabitans telluris (Prokaryotes > Bacteria > Actinomycetota > Jatrophihabitans)
Derived from the reference map by orthology, which does not show that the pathway is active here.
Only part of this genome's gene assignments is listed here.

## Reactions
* Dhurrin => (S)-4-Hydroxymandelonitrile. Dhurrin + H2O <=> (S)-4-Hydroxymandelonitrile + beta-D-Glucose (R10035, EC 3.2.1.21). Catalysed by beta-glucosidase: M6D93_17520; beta-glucosidase: M6D93_08330, M6D93_14065.
* Prunasin => Mandelonitrile. Prunasin + H2O <=> Mandelonitrile + D-Glucose (R02558, EC 3.2.1.21). Catalysed by beta-glucosidase: M6D93_17520; beta-glucosidase: M6D93_08330, M6D93_14065.
* Amygdalin => Prunasin. Prunasin + D-Glucose <=> Amygdalin + H2O (R02985, EC 3.2.1.21). Catalysed by beta-glucosidase: M6D93_17520; beta-glucosidase: M6D93_08330, M6D93_14065.
* Lotaustralin => (2R)-2-Hydroxy-2-methylbutanenitrile. Lotaustralin + H2O <=> (2R)-2-Hydroxy-2-methylbutanenitrile + beta-D-Glucose (R10039, EC 3.2.1.21). Catalysed by beta-glucosidase: M6D93_17520; beta-glucosidase: M6D93_08330, M6D93_14065.
* Linamarin => Acetone cyanohydrin. Linamarin + H2O <=> Acetone cyanohydrin + beta-D-Glucose (R10040, EC 3.2.1.21). Catalysed by beta-glucosidase: M6D93_17520; beta-glucosidase: M6D93_08330, M6D93_14065.

Name of this pathway: Cyanoamino acid metabolism - Jatrophihabitans telluris
KEGG pathway jtl00460
Class: Metabolism > Metabolism of other amino acids
